EMBL GEMs Eudoraea adriatica DSM 19308: Transport, Inner Membrane
Organism: Eudoraea adriatica DSM 19308
94 reactions and 28 genes.
The model file names no subsystems; reactions are grouped by the subsystem or pathway that their identifiers have in BiGG, VMH, KEGG or MetaCyc, so a group may be only a fragment of its pathway.

1. 3,4DHBZ1t LPAREN pp RPAREN
   H+ [periplasm] + 3,4-Dihydroxybenzoate [periplasm] <-> H+ [cytosol] + 3,4-Dihydroxybenzoate [cytosol]

2. H+/Isovalerate symport (periplasm)
   H+ [periplasm] + 3-Methylbutanoic acid [periplasm] -> H+ [cytosol] + 3-Methylbutanoic acid [cytosol]
   Genes: WP_019671174.1

3. Na+/Isovalerate symport (periplasm)
   Sodium [periplasm] + 3-Methylbutanoic acid [periplasm] -> Sodium [cytosol] + 3-Methylbutanoic acid [cytosol]
   Genes: WP_019671174.1

4. 5-Dehydro-D-gluconate transport via proton symport, reversible (periplasm)
   5-Dehydro-D-gluconate [periplasm] + H+ [periplasm] <-> 5-Dehydro-D-gluconate [cytosol] + H+ [cytosol]
   Genes: WP_019669048.1

5. Acetoacetate transport via proton symport  (periplasm)
   Acetoacetate [periplasm] + H+ [periplasm] <-> Acetoacetate [cytosol] + H+ [cytosol]
   Genes: WP_019670193.1

6. Acetate reversible transport via proton symport (periplasm)
   Acetate [periplasm] + H+ [periplasm] <-> Acetate [cytosol] + H+ [cytosol]
   Genes: WP_019671174.1

7. Na+/Acetate symport (periplasm)
   Acetate [periplasm] + Sodium [periplasm] <-> Acetate [cytosol] + Sodium [cytosol]
   Genes: WP_019671174.1

8. D-alanyl-D-alanine (DalaDala) transport via ABC system (periplasm)
   ATP [cytosol] + H2O [cytosol] + D-Alanyl-D-alanine [periplasm] -> ADP [cytosol] + D-Alanyl-D-alanine [cytosol] + H+ [cytosol] + Phosphate [cytosol]

9. Arginine/agmatine antiport (periplasm)
   Agmatine [cytosol] + L-Arginine [periplasm] <-> L-Arginine [cytosol] + Agmatine [periplasm]
   Genes: WP_019670597.1

10. Arsenite transporter via sodium antiport (periplasm)
   Arsenite [cytosol] + Sodium [periplasm] -> Sodium [cytosol] + Arsenite [periplasm]
   Genes: WP_019668955.1

11. L-aspartate transport in via proton symport (periplasm)
   L-Aspartate [periplasm] + H+ [periplasm] -> L-Aspartate [cytosol] + H+ [cytosol]
   Genes: WP_019669677.1

12. Butyrate transport via proton symport, reversible (periplasm)
   Butyrate (n-C4:0) [periplasm] + H+ [periplasm] <-> Butyrate (n-C4:0) [cytosol] + H+ [cytosol]
   Genes: WP_019670193.1 or WP_019671174.1

13. Butyrate transport via sodium symport (periplasm)
   Butyrate (n-C4:0) [periplasm] + Sodium [periplasm] -> Butyrate (n-C4:0) [cytosol] + Sodium [cytosol]
   Genes: WP_019671174.1

14. L-Cysteinylglycine (Cys-Gly) transport via ABC system (periplasm)
   ATP [cytosol] + H2O [cytosol] + Cys-Gly [periplasm] -> ADP [cytosol] + Cys-Gly [cytosol] + H+ [cytosol] + Phosphate [cytosol]

15. CO2 transporter via diffusion (periplasm)
   CO2 [periplasm] <-> CO2 [cytosol]
   Genes: none (spontaneous)

16. D-alanine transport in via proton symport (periplasm)
   D-Alanine [periplasm] + H+ [periplasm] -> D-Alanine [cytosol] + H+ [cytosol]

17. Ethanol reversible transport via diffusion (periplasm)
   Ethanol [periplasm] <-> Ethanol [cytosol]
   Genes: none (spontaneous)

18. Fatty-acid--CoA ligase (isobutanoate transport via vectoral Co-A coupling)
   ATP [cytosol] + CoA [cytosol] + H+ [periplasm] + Isobutyrate [periplasm] -> AMP [cytosol] + H+ [cytosol] + Diphosphate [cytosol] + Isobutyryl-CoA [cytosol]

19. Iron (II) transport via ABC system (GTP) (periplasm)
   GTP [cytosol] + H2O [cytosol] + Fe2+ [periplasm] -> Fe2+ [cytosol] + GDP [cytosol] + H+ [cytosol] + Phosphate [cytosol]
   Genes: WP_019668813.1

20. Iron (III) transport via ABC system (GTP) (periplasm)
   GTP [cytosol] + H2O [cytosol] + Fe3+ [periplasm] -> Fe3+ [cytosol] + GDP [cytosol] + H+ [cytosol] + Phosphate [cytosol]
   Genes: WP_019668813.1

21. Enterochelin transport2 via ABC system periplasm
   ATP [cytosol] + Enterochelin [cytosol] + H2O [cytosol] -> ADP [cytosol] + H+ [cytosol] + Phosphate [cytosol] + Enterochelin [periplasm]
   Genes: WP_019669108.1

22. Fructoselysine transport via proton symport (periplasm)
   Fructoselysine [periplasm] + H+ [periplasm] -> Fructoselysine [cytosol] + H+ [cytosol]

23. L-fucose transport via proton symport (periplasm)
   L-Fucose [periplasm] + H+ [periplasm] <-> L-Fucose [cytosol] + H+ [cytosol]
   Genes: WP_019668875.1

24. Sn-glycerol-3-phosphoethanolamine transport via ABC system (periplasm)
   ATP [cytosol] + H2O [cytosol] + Sn-Glycero-3-phosphoethanolamine [periplasm] -> ADP [cytosol] + Sn-Glycero-3-phosphoethanolamine [cytosol] + H+ [cytosol] + Phosphate [cytosol]

25. Sn-glycerol-3-phosphoglycerol transport via ABC system (periplasm)
   ATP [cytosol] + H2O [cytosol] + Glycerophosphoglycerol [periplasm] -> ADP [cytosol] + Glycerophosphoglycerol [cytosol] + H+ [cytosol] + Phosphate [cytosol]

26. D-galactose transport via ABC system (periplasm), EC 3.6.3.17
   ATP [cytosol] + H2O [cytosol] + D-Galactose [periplasm] -> ADP [cytosol] + D-Galactose [cytosol] + H+ [cytosol] + Phosphate [cytosol]

27. D-galacturonate transport via proton symport, reversible (periplasm)
   D-Galacturonate [periplasm] + H+ [periplasm] <-> D-Galacturonate [cytosol] + H+ [cytosol]

28. D-gluconate transport via proton symport, reversible (periplasm)
   D-Gluconate [periplasm] + H+ [periplasm] <-> D-Gluconate [cytosol] + H+ [cytosol]
   Genes: WP_019669048.1 or WP_026348354.1

29. D-glucose transport in via proton symport (periplasm)
   D-Glucose [periplasm] + H+ [periplasm] -> D-Glucose [cytosol] + H+ [cytosol]
   Genes: WP_019668394.1

30. L-glutamate transport via proton symport, reversible (periplasm)
   L-Glutamate [periplasm] + H+ [periplasm] <-> L-Glutamate [cytosol] + H+ [cytosol]
   Genes: WP_019669677.1

31. Glycerol-3-phosphate : phosphate antiporter (periplasm)
   Phosphate [cytosol] + Glycerol 3-phosphate [periplasm] -> Glycerol 3-phosphate [cytosol] + Phosphate [periplasm]

32. Glycerol transport via channel (periplasm)
   Glycerol [cytosol] <-> Glycerol [periplasm]
   Genes: none (spontaneous)

33. H2O transport via diffusion (periplasm)
   H2O [periplasm] <-> H2O [cytosol]
   Genes: WP_026348404.1 (can also be spontaneous)

34. Hydrogen transport diffusion (periplasm)
   H2 [periplasm] <-> H2 [cytosol]
   Genes: none (spontaneous)

35. Hexanoate transport via proton symport, reversible (periplasm)
   H+ [periplasm] + Hexanoate (n-C6:0) [periplasm] <-> H+ [cytosol] + Hexanoate (n-C6:0) [cytosol]
   Genes: WP_019670193.1

36. L-idonate transport via proton symport, reversible (periplasm), EC 3.6.3
   H+ [periplasm] + L-Idonate [periplasm] <-> H+ [cytosol] + L-Idonate [cytosol]
   Genes: WP_019669048.1

37. Na+/myo-inositol symporter (periplasm)
   Myo-Inositol [periplasm] + Sodium [periplasm] -> Myo-Inositol [cytosol] + Sodium [cytosol]
   Genes: WP_019670283.1

38. KDO(2)-lipid IV A transport via ABC system (periplasm)
   ATP [cytosol] + H2O [cytosol] + KDO(2)-lipid IV(A) [cytosol] -> ADP [cytosol] + H+ [cytosol] + Phosphate [cytosol] + KDO(2)-lipid IV(A) [periplasm]
   Genes: WP_019668384.1 or WP_019668714.1 or WP_019669073.1

39. L-alanyl-D-glutamate transport in via proton symport (periplasm)
   L-alanine-D-glutamate [periplasm] + H+ [periplasm] -> L-alanine-D-glutamate [cytosol] + H+ [cytosol]
   Genes: WP_019668935.1

40. L-alanyl-L-glutamate transport in via proton symport (periplasm)
   L-alanine-L-glutamate [periplasm] + H+ [periplasm] -> L-alanine-L-glutamate [cytosol] + H+ [cytosol]
   Genes: WP_019668935.1

41. L-lysine transport out via proton antiport (cytoplasm to periplasm)
   L-Lysine [cytosol] + H+ [periplasm] -> H+ [cytosol] + L-Lysine [periplasm]
   Genes: WP_019668484.1

42. Methanol reversible transport via diffusion (periplasm)
   Methanol [periplasm] <-> Methanol [cytosol]
   Genes: none (spontaneous)

43. Nickel transport out via antiport (periplasm)
   Nickel [cytosol] + H+ [periplasm] + Potassium [periplasm] -> H+ [cytosol] + Potassium [cytosol] + Nickel [periplasm]

44. NMN permease (periplasm)
   NMN [periplasm] -> NMN [cytosol]
   Genes: WP_019669124.1

45. Phosphatidate transport via ABC system (n-C12:0, periplasm)
   ATP [cytosol] + H2O [cytosol] + 1,2-didodecanoyl-sn-glycerol 3-phosphate [cytosol] -> ADP [cytosol] + H+ [cytosol] + Phosphate [cytosol] + 1,2-didodecanoyl-sn-glycerol 3-phosphate [periplasm]
   Genes: WP_019668384.1 or WP_019668714.1 or WP_019669073.1

46. Phosphatidate transport via ABC system (n-C14:0, periplasm)
   ATP [cytosol] + H2O [cytosol] + 1,2-ditetradecanoyl-sn-glycerol 3-phosphate [cytosol] -> ADP [cytosol] + H+ [cytosol] + Phosphate [cytosol] + 1,2-ditetradecanoyl-sn-glycerol 3-phosphate [periplasm]
   Genes: WP_019668384.1 or WP_019668714.1 or WP_019669073.1

47. Phosphatidate transport via ABC system (n-C14:1, periplasm)
   ATP [cytosol] + H2O [cytosol] + 1,2-ditetradec-7-enoyl-sn-glycerol 3-phosphate [cytosol] -> ADP [cytosol] + H+ [cytosol] + Phosphate [cytosol] + 1,2-ditetradec-7-enoyl-sn-glycerol 3-phosphate [periplasm]
   Genes: WP_019668384.1 or WP_019668714.1 or WP_019669073.1

48. Phosphatidate transport via ABC system (n-C16:0, periplasm)
   ATP [cytosol] + H2O [cytosol] + 1,2-dihexadecanoyl-sn-glycerol 3-phosphate [cytosol] -> ADP [cytosol] + H+ [cytosol] + Phosphate [cytosol] + 1,2-dihexadecanoyl-sn-glycerol 3-phosphate [periplasm]
   Genes: WP_019668384.1 or WP_019668714.1 or WP_019669073.1

49. Phosphatidate transport via ABC system (n-C16:1, periplasm)
   ATP [cytosol] + H2O [cytosol] + 1,2-dihexadec-9-enoyl-sn-glycerol 3-phosphate [cytosol] -> ADP [cytosol] + H+ [cytosol] + Phosphate [cytosol] + 1,2-dihexadec-9-enoyl-sn-glycerol 3-phosphate [periplasm]
   Genes: WP_019668384.1 or WP_019668714.1 or WP_019669073.1

50. Phosphatidate transport via ABC system (n-C18:0, periplasm)
   ATP [cytosol] + H2O [cytosol] + 1,2-dioctadecanoyl-sn-glycerol 3-phosphate [cytosol] -> ADP [cytosol] + H+ [cytosol] + Phosphate [cytosol] + 1,2-dioctadecanoyl-sn-glycerol 3-phosphate [periplasm]
   Genes: WP_019668384.1 or WP_019668714.1 or WP_019669073.1

51. Phosphatidate transport via ABC system (n-C18:1, periplasm)
   ATP [cytosol] + H2O [cytosol] + 1,2-dioctadec-11-enoyl-sn-glycerol 3-phosphate [cytosol] -> ADP [cytosol] + H+ [cytosol] + Phosphate [cytosol] + 1,2-dioctadec-11-enoyl-sn-glycerol 3-phosphate [periplasm]
   Genes: WP_019668384.1 or WP_019668714.1 or WP_019669073.1

52. Phosphatidylethanolamine transport via ABC system (n-C12:0, periplasm)
   ATP [cytosol] + H2O [cytosol] + Phosphatidylethanolamine (didodecanoyl, n-C12:0) [cytosol] -> ADP [cytosol] + H+ [cytosol] + Phosphate [cytosol] + Phosphatidylethanolamine (didodecanoyl, n-C12:0) [periplasm]
   Genes: WP_019668384.1 or WP_019668714.1 or WP_019669073.1

53. Phosphatidylethanolamine transport via ABC system (n-C14:0, periplasm)
   ATP [cytosol] + H2O [cytosol] + Phosphatidylethanolamine (ditetradecanoyl, n-C14:0) [cytosol] -> ADP [cytosol] + H+ [cytosol] + Phosphate [cytosol] + Phosphatidylethanolamine (ditetradecanoyl, n-C14:0) [periplasm]
   Genes: WP_019668384.1 or WP_019668714.1 or WP_019669073.1

54. Phosphatidylethanolamine transport via ABC system (n-C14:1, periplasm)
   ATP [cytosol] + H2O [cytosol] + Phosphatidylethanolamine (ditetradec-7-enoyl, n-C14:1) [cytosol] -> ADP [cytosol] + H+ [cytosol] + Phosphate [cytosol] + Phosphatidylethanolamine (ditetradec-7-enoyl, n-C14:1) [periplasm]
   Genes: WP_019668384.1 or WP_019668714.1 or WP_019669073.1

55. Phosphatidylethanolamine transport via ABC system (n-C16:0, periplasm)
   ATP [cytosol] + H2O [cytosol] + Phosphatidylethanolamine (dihexadecanoyl, n-C16:0) [cytosol] -> ADP [cytosol] + H+ [cytosol] + Phosphate [cytosol] + Phosphatidylethanolamine (dihexadecanoyl, n-C16:0) [periplasm]
   Genes: WP_019668384.1 or WP_019668714.1 or WP_019669073.1

56. Phosphatidylethanolamine transport via ABC system (n-C16:1, periplasm)
   ATP [cytosol] + H2O [cytosol] + Phosphatidylethanolamine (dihexadec-9enoyl, n-C16:1) [cytosol] -> ADP [cytosol] + H+ [cytosol] + Phosphate [cytosol] + Phosphatidylethanolamine (dihexadec-9enoyl, n-C16:1) [periplasm]
   Genes: WP_019668384.1 or WP_019668714.1 or WP_019669073.1

57. Phosphatidylethanolamine transport via ABC system (n-C18:0, periplasm)
   ATP [cytosol] + H2O [cytosol] + Phosphatidylethanolamine (dioctadecanoyl, n-C18:0) [cytosol] -> ADP [cytosol] + H+ [cytosol] + Phosphate [cytosol] + Phosphatidylethanolamine (dioctadecanoyl, n-C18:0) [periplasm]
   Genes: WP_019668384.1 or WP_019668714.1 or WP_019669073.1

58. Phosphatidylethanolamine transport via ABC system (n-C18:1, periplasm)
   ATP [cytosol] + H2O [cytosol] + Phosphatidylethanolamine (dioctadec-11-enoyl, n-C18:1) [cytosol] -> ADP [cytosol] + H+ [cytosol] + Phosphate [cytosol] + Phosphatidylethanolamine (dioctadec-11-enoyl, n-C18:1) [periplasm]
   Genes: WP_019668384.1 or WP_019668714.1 or WP_019669073.1

59. Phosphatidylglycerol transport via ABC system (n-C12:0, periplasm)
   ATP [cytosol] + H2O [cytosol] + Phosphatidylglycerol (didodecanoyl, n-C12:0) [cytosol] -> ADP [cytosol] + H+ [cytosol] + Phosphate [cytosol] + Phosphatidylglycerol (didodecanoyl, n-C12:0) [periplasm]
   Genes: WP_019668384.1 or WP_019668714.1 or WP_019669073.1

60. Phosphatidylglycerol transport via ABC system (n-C14:0, periplasm)
   ATP [cytosol] + H2O [cytosol] + Phosphatidylglycerol (ditetradecanoyl, n-C14:0) [cytosol] -> ADP [cytosol] + H+ [cytosol] + Phosphate [cytosol] + Phosphatidylglycerol (ditetradecanoyl, n-C14:0) [periplasm]
   Genes: WP_019668384.1 or WP_019668714.1 or WP_019669073.1

61. Phosphatidylglycerol transport via ABC system (n-C14:1, periplasm)
   ATP [cytosol] + H2O [cytosol] + Phosphatidylglycerol (ditetradec-7-enoyl, n-C14:1) [cytosol] -> ADP [cytosol] + H+ [cytosol] + Phosphate [cytosol] + Phosphatidylglycerol (ditetradec-7-enoyl, n-C14:1) [periplasm]
   Genes: WP_019668384.1 or WP_019668714.1 or WP_019669073.1

62. Phosphatidylglycerol transport via ABC system (n-C16:0, periplasm)
   ATP [cytosol] + H2O [cytosol] + Phosphatidylglycerol (dihexadecanoyl, n-C16:0) [cytosol] -> ADP [cytosol] + H+ [cytosol] + Phosphate [cytosol] + Phosphatidylglycerol (dihexadecanoyl, n-C16:0) [periplasm]
   Genes: WP_019668384.1 or WP_019668714.1 or WP_019669073.1

63. Phosphatidylglycerol transport via ABC system (n-C16:1, periplasm)
   ATP [cytosol] + H2O [cytosol] + Phosphatidylglycerol (dihexadec-9-enoyl, n-C16:1) [cytosol] -> ADP [cytosol] + H+ [cytosol] + Phosphate [cytosol] + Phosphatidylglycerol (dihexadec-9-enoyl, n-C16:1) [periplasm]
   Genes: WP_019668384.1 or WP_019668714.1 or WP_019669073.1

64. Phosphatidylglycerol transport via ABC system (n-C18:0, periplasm)
   ATP [cytosol] + H2O [cytosol] + Phosphatidylglycerol (dioctadecanoyl, n-C18:0) [cytosol] -> ADP [cytosol] + H+ [cytosol] + Phosphate [cytosol] + Phosphatidylglycerol (dioctadecanoyl, n-C18:0) [periplasm]
   Genes: WP_019668384.1 or WP_019668714.1 or WP_019669073.1

65. Phosphatidylglycerol transport via ABC system (n-C18:1, periplasm)
   ATP [cytosol] + H2O [cytosol] + Phosphatidylglycerol (dioctadec-11-enoyl, n-C18:1) [cytosol] -> ADP [cytosol] + H+ [cytosol] + Phosphate [cytosol] + Phosphatidylglycerol (dioctadec-11-enoyl, n-C18:1) [periplasm]
   Genes: WP_019668384.1 or WP_019668714.1 or WP_019669073.1

66. Phosphatidylglycerophosphate transport via ABC system (n-C12:0, periplasm)
   ATP [cytosol] + H2O [cytosol] + Phosphatidylglycerophosphate (didodecanoyl, n-C12:0) [cytosol] -> ADP [cytosol] + H+ [cytosol] + Phosphate [cytosol] + Phosphatidylglycerophosphate (didodecanoyl, n-C12:0) [periplasm]
   Genes: WP_019668384.1 or WP_019668714.1 or WP_019669073.1

67. Phosphatidylglycerophosphate transport via ABC system (n-C14:0, periplasm)
   ATP [cytosol] + H2O [cytosol] + Phosphatidylglycerophosphate (ditetradecanoyl, n-C14:0) [cytosol] -> ADP [cytosol] + H+ [cytosol] + Phosphate [cytosol] + Phosphatidylglycerophosphate (ditetradecanoyl, n-C14:0) [periplasm]
   Genes: WP_019668384.1 or WP_019668714.1 or WP_019669073.1

68. Phosphatidylglycerophosphate transport via ABC system (n-C14:1, periplasm)
   ATP [cytosol] + H2O [cytosol] + Phosphatidylglycerophosphate (ditetradec-7-enoyl, n-C14:1) [cytosol] -> ADP [cytosol] + H+ [cytosol] + Phosphate [cytosol] + Phosphatidylglycerophosphate (ditetradec-7-enoyl, n-C14:1) [periplasm]
   Genes: WP_019668384.1 or WP_019668714.1 or WP_019669073.1

69. Phosphatidylglycerophosphate transport via ABC system (n-C16:0, periplasm)
   ATP [cytosol] + H2O [cytosol] + Phosphatidylglycerophosphate (dihexadecanoyl, n-C16:0) [cytosol] -> ADP [cytosol] + H+ [cytosol] + Phosphate [cytosol] + Phosphatidylglycerophosphate (dihexadecanoyl, n-C16:0) [periplasm]
   Genes: WP_019668384.1 or WP_019668714.1 or WP_019669073.1

70. Phosphatidylglycerophosphate transport via ABC system (n-C16:1, periplasm)
   ATP [cytosol] + H2O [cytosol] + Phosphatidylglycerophosphate (dihexadec-9-enoyl, n-C16:1) [cytosol] -> ADP [cytosol] + H+ [cytosol] + Phosphate [cytosol] + Phosphatidylglycerophosphate (dihexadec-9-enoyl, n-C16:1) [periplasm]
   Genes: WP_019668384.1 or WP_019668714.1 or WP_019669073.1

71. Phosphatidylglycerophosphate transport via ABC system (n-C18:0, periplasm)
   ATP [cytosol] + H2O [cytosol] + Phosphatidylglycerophosphate (dioctadecanoyl, n-C18:0) [cytosol] -> ADP [cytosol] + H+ [cytosol] + Phosphate [cytosol] + Phosphatidylglycerophosphate (dioctadecanoyl, n-C18:0) [periplasm]
   Genes: WP_019668384.1 or WP_019668714.1 or WP_019669073.1

72. Phosphatidylglycerophosphate transport via ABC system (n-C18:1, periplasm)
   ATP [cytosol] + H2O [cytosol] + Phosphatidylglycerophosphate (dioctadec-11-enoyl, n-C18:1) [cytosol] -> ADP [cytosol] + H+ [cytosol] + Phosphate [cytosol] + Phosphatidylglycerophosphate (dioctadec-11-enoyl, n-C18:1) [periplasm]
   Genes: WP_019668384.1 or WP_019668714.1 or WP_019669073.1

73. Inorganic diphosphatase (one proton translocation) (periplasm), EC 3.6.1.1
   H2O [cytosol] + Diphosphate [cytosol] -> 2 Phosphate [cytosol] + H+ [periplasm]
   Genes: WP_019671097.1

74. H+/Propionate symporter (periplasm)
   H+ [periplasm] + Propionate (n-C3:0) [periplasm] -> H+ [cytosol] + Propionate (n-C3:0) [cytosol]
   Genes: WP_019671174.1

75. Na+/Propionate symporter (periplasm)
   Sodium [periplasm] + Propionate (n-C3:0) [periplasm] -> Sodium [cytosol] + Propionate (n-C3:0) [cytosol]
   Genes: WP_019671174.1 or WP_019671421.1

76. L-Prolinylglycine (Pro-Gly) transport via ABC system (periplasm)
   ATP [cytosol] + H2O [cytosol] + L-Prolinylglycine [periplasm] -> ADP [cytosol] + H+ [cytosol] + Phosphate [cytosol] + L-Prolinylglycine [cytosol]

77. Na+/Proline-L symporter (periplasm)
   Sodium [periplasm] + L-Proline [periplasm] -> Sodium [cytosol] + L-Proline [cytosol]
   Genes: WP_019671421.1

78. Putrescine transport via ABC system (periplasm), EC 3.6.3.31
   ATP [cytosol] + H2O [cytosol] + Putrescine [periplasm] -> ADP [cytosol] + H+ [cytosol] + Phosphate [cytosol] + Putrescine [cytosol]
   Genes: WP_019670198.1

79. Pyruvate reversible transport via proton symport (periplasm)
   H+ [periplasm] + Pyruvate [periplasm] <-> H+ [cytosol] + Pyruvate [cytosol]
   Genes: WP_019671174.1

80. Pyruvate transport via sodium symport
   Sodium [periplasm] + Pyruvate [periplasm] -> Sodium [cytosol] + Pyruvate [cytosol]
   Genes: WP_019671174.1

81. Salmochelin S4 transport via ABC system periplasm
   ATP [cytosol] + H2O [cytosol] + Salmochelin-S4 [cytosol] -> ADP [cytosol] + H+ [cytosol] + Phosphate [cytosol] + Salmochelin-S4 [periplasm]
   Genes: WP_019669108.1

82. Salmochelin SX facilitated transport periplasm
   Salmochelin-SX [periplasm] <-> Salmochelin-SX [cytosol]

83. D Tartrate facilitated transport periplasm
   D-tartrate [periplasm] <-> D-tartrate [cytosol]

84. Vanillateproton symport transport
   H+ [periplasm] + Vanillate [periplasm] <-> H+ [cytosol] + Vanillate [cytosol]
   Genes: WP_019670656.1

85. Vanillinproton symport transport
   H+ [periplasm] + Vanillin [periplasm] <-> H+ [cytosol] + Vanillin [cytosol]
   Genes: WP_019670656.1

86. D-xylose transport in via proton symport (periplasm)
   H+ [periplasm] + D-Xylose [periplasm] -> H+ [cytosol] + D-Xylose [cytosol]
   Genes: WP_019670661.1

87. Arsenate reversible transport via symport (periplasm)
   H+ [periplasm] + Arsenate [periplasm] <-> Arsenate [cytosol] + H+ [cytosol]

88. Arsenate transporter via sodium antiport (periplasm)
   Arsenate [cytosol] + Sodium [periplasm] -> Sodium [cytosol] + Arsenate [periplasm]
   Genes: WP_019668955.1

89. L-cysteine uptake via ABC system (periplasm), EC 3.6.3.21
   ATP [cytosol] + H2O [cytosol] + L-Cysteine [periplasm] -> ADP [cytosol] + L-Cysteine [cytosol] + H+ [cytosol] + Phosphate [cytosol]

90. L-cysteine export via facilitated transport
   L-Cysteine [cytosol] -> L-Cysteine [periplasm]
   Genes: WP_019669740.1

91. D-arabinose transport via proton symport (periplasm)
   H+ [periplasm] + D Arabinose [periplasm] -> H+ [cytosol] + D Arabinose [cytosol]

92. D-arabinose transport via proton antiport (periplasm)
   H+ [periplasm] + D Arabinose [cytosol] -> H+ [cytosol] + D Arabinose [periplasm]
   Genes: WP_019669013.1

93. Indole transport via proton symport, irreversible (periplasm)
   H+ [cytosol] + Indole [cytosol] -> H+ [periplasm] + Indole [periplasm]
   Genes: WP_019668116.1 or (WP_019668115.1 and WP_019668116.1)

94. Indole transport via proton symport, reversible (periplasm)
   H+ [periplasm] + Indole [periplasm] <-> H+ [cytosol] + Indole [cytosol]